Cell division > meiotic recombination > meiotic double strand break processing > MRE11-RAD50-NBS1 (MRN) complex > component MRE11
Oryza sativa Japonica Group, MapMan bin assignment (MapMan store resource 541)

Identifier: 13.3.3.1.1
Parent bin: Cell division > meiotic recombination > meiotic double strand break processing > MRE11-RAD50-NBS1 (MRN) complex

Genes assigned to this bin (2):
- LOC_Os08g08030
- LOC4337137 (double-strand break repair protein MRE11-like)
